A KEGG organism pathway
Organism: Daktulosphaira vitifoliae (grape phylloxera) (Eukaryotes > Animals > Insects > other Insecta)
Derived from the reference map by orthology, which does not show that the pathway is active here.

## Interactions and regulation (reference wiring, genes placed by orthology)
126895949 [BMP4]/126896804 [BMP4] activates sax/126896375 [BMPR1B].
sax/126896375 [BMPR1B] activates Mad/126902453 [SMAD1] by phosphorylation.
sax/126896375 [BMPR1B] binds fra.
126895182 [INHBB] activates sax/126896375 [BMPR1B].
126904243 [RGMB] binds sax/126896375 [BMPR1B].
Mad/126902453 [SMAD1] activates Med.
sog inhibits gbb/126895949 [BMP4]/126896804 [BMP4].
126906679 [NOG] inhibits gbb/126895949 [BMP4]/126896804 [BMP4].
126899418 [BAMBI] inhibits sax/126896375 [BMPR1B].
The complex of Med + Mad/126902453 [SMAD1] induces expression of emc.
rl inhibits Mad/126902453 [SMAD1] and 126896035 [SMAD3].
126896035 [SMAD3] activates Med.
MAN1 inhibits Mad/126902453 [SMAD1] and 126896035 [SMAD3].
126899418 [BAMBI] inhibits 126903260 [TGFBR1].
126903260 [TGFBR1] activates 126896035 [SMAD3] by phosphorylation.
126904432 [SMAD6] inhibits 126896035 [SMAD3] and Mad/126902453 [SMAD1].
126904432 [SMAD6] binds Smurf.
Smurf inhibits 126903260 [TGFBR1].
Sara dissociates from 126896035 [SMAD3].
The complex of Med + 126896035 [SMAD3] activates the complex of 126903544 [TFDP1] + 126894177 [E2F4_5] + 126893741 [RBL1].
The complex of 126897870 [SKP1]/126901939 [SKP1] + Cul1 + 126903840 [RBX1] inhibits 126896035 [SMAD3].
Snoo binds the complex of HDAC1 + Sin3A.
The complex of Snoo + HDAC1 + Sin3A inhibits Med.
Fs inhibits 126895182 [INHBB].
126895182 [INHBB] activates 126904066 [ACVR2B].
126899418 [BAMBI] inhibits sax.
sax activates 126896035 [SMAD3] by phosphorylation.
126895805 [RHOA]/126895806 [RHOA]/126902432 [RHOA] activates 126898775 [ROCK1].
mts/126895166 [PPP2R1]/Pp2A-29B activates 126906936 [RPS6KB] by dephosphorylation.

## Genes
sog (126908458): dorsal-ventral patterning protein Sog isoform X1 [K04657]
126906679: noggin-2-like isoform X1 [K04658]
Fs (126905445): follistatin-A isoform X1 [K04661]
126895949: protein decapentaplegic-like [K04662]
126896804: protein decapentaplegic-like [K04662]
126895182: inhibin beta chain-like [K22687]
gbb (126897541): protein 60A [K16621]
126904519: thrombospondin type-1 domain-containing protein 4-like isoform X1 [K23377]
126896375: bone morphogenetic protein receptor type-1B-like [K13578; EC 2.7.11.30]
sax (126899219): activin receptor type-1 [K04675; EC 2.7.11.30]
fra (126897455): neogenin isoform X1 [K06766]
126904243: repulsive guidance molecule B-like [K06847]
126903260: TGF-beta receptor type-1-like isoform X1 [K04674; EC 2.7.11.30]
126904066: activin receptor type-2B-like [K13596; EC 2.7.11.30]
126899418: uncharacterized protein LOC126899418 [K10162]
Mad (126896602): protein mothers against dpp [K04676]
126902453: protein mothers against dpp-like isoform X1 [K04676]
126896035: mothers against decapentaplegic homolog 3-like [K23605]
Med (126906999): mothers against decapentaplegic homolog 4 isoform X1 [K04501]
126904432: mothers against decapentaplegic homolog 6-like [K04677]
Smurf (126903722): E3 ubiquitin-protein ligase SMURF2 isoform X1 [K04678; EC 2.3.2.26]
Sara (126894460): zinc finger FYVE domain-containing protein 9 isoform X1 [K04679]
126903840: RING-box protein 1A [K03868; EC 2.3.2.32]
Cul1 (126903184): cullin-1 [K03347]
126897870: S-phase kinase-associated protein 1-like [K03094]
126901939: S-phase kinase-associated protein 1-like [K03094]
rl (126907307): mitogen-activated protein kinase 1 [K04371; EC 2.7.11.24]
MAN1 (126906960): inner nuclear membrane protein Man1 [K19410]
126895805: ras-like GTP-binding protein Rho1 [K04513]
126895806: ras-like GTP-binding protein Rho1 [K04513]
126902432: ras-like GTP-binding protein rhoA isoform X1 [K04513]
126898775: rho-associated protein kinase 1 isoform X1 [K04514; EC 2.7.11.39]
126895166: serine/threonine-protein phosphatase 2A 65 kDa regulatory subunit A alpha isoform-like isoform X1 [K03456]
Pp2A-29B (126895830): serine/threonine-protein phosphatase 2A 65 kDa regulatory subunit A alpha isoform [K03456]
mts (126896010): serine/threonine-protein phosphatase 2A catalytic subunit alpha isoform [K04382; EC 3.1.3.16]
126906936: ribosomal protein S6 kinase beta-2-like [K04688; EC 2.7.11.1]
emc (126902763): protein extra-macrochaetae [K17696]
126893741: retinoblastoma-like protein 1 isoform X1 [K04681]
126894177: transcription factor E2F5-like [K04682]
126903544: transcription factor Dp-1-like [K04683]
nej (126906075): histone acetyltransferase p300 [K04498; EC 2.3.1.48]
Snoo (126895172): ski oncogene isoform X1 [K26503]
Sin3A (126908375): paired amphipathic helix protein Sin3b [K11644]
HDAC1 (126905857): histone deacetylase HDAC1 [K06067; EC 3.5.1.98]

The pathway described above: TGF-beta signaling pathway - Daktulosphaira vitifoliae (grape phylloxera)
KEGG pathway dvt04350
Class: Environmental Information Processing > Signal transduction

The transforming growth factor-beta (TGF-beta) family members, which include TGF-betas, activins and bone morphogenetic proteins (BMPs), are structurally related secreted cytokines found in species ranging from worms and insects to mammals. A wide spectrum of cellular functions such as proliferation, apoptosis, differentiation and migration are regulated by TGF-beta family members. TGF-beta family member binds to the Type II receptor and recruits Type I, whereby Type II receptor phosphorylates and activates Type I. The Type I receptor, in turn, phosphorylates receptor-activated Smads ( R-Smads: Smad1, Smad2, Smad3, Smad5, and Smad8). Once phosphorylated, R-Smads associate with the co-mediator Smad, Smad4, and the heteromeric complex then translocates into the nucleus. In the nucleus, Smad complexes activate specific genes through cooperative interactions with other DNA-binding and coactivator (or co-repressor) proteins.
